Pyrimidine metabolism in Lelliottia amnigena
Subsystem of Lelliottia_amnigena_S47_bc47__testmultiplegenomes_RAST_fbamodel_SEED_model (TheMEMOLab/SalmonMicrobialGenomeAtlas_SMGA), a genome-scale metabolic model of Lelliottia amnigena. It holds 75 reactions and 50 genes.
The model file names no subsystems; reactions are grouped by the subsystem or pathway that their identifiers have in BiGG, VMH, KEGG or MetaCyc, so a group may be only a fragment of its pathway.

reaction | equation | compartment | EC | gene rule | PMID
rxn00364_c0: ATP:CMP phosphotransferase | ATP + CMP + H+ <=> ADP + CDP | cytosol_0 | 2.7.4.14, 2.7.4.25 | Lelliottia_amnigena_S47_bc47__testmultiplegenomes.RAST.CDS.2286 | -
rxn00366_c0: CDP phosphohydrolase | H2O + CDP => Phosphate + CMP + 2 H+ | cytosol_0 | 3.6.1.5, 3.6.1.6 | Lelliottia_amnigena_S47_bc47__testmultiplegenomes.RAST.CDS.3733 | -
rxn06076_c0: 2'-Deoxycytidine diphosphate:oxidized-thioredoxin 2'-oxidoreductase | CDP + trdrd => H2O + dCDP + trdox | cytosol_0 | 1.17.4.1 | (Lelliottia_amnigena_S47_bc47__testmultiplegenomes.RAST.CDS.5077 and Lelliottia_amnigena_S47_bc47__testmultiplegenomes.RAST.CDS.5076 and Lelliottia_amnigena_S47_bc47__testmultiplegenomes.RAST.CDS.5078) or Lelliottia_amnigena_S47_bc47__testmultiplegenomes.RAST.CDS.357 or Lelliottia_amnigena_S47_bc47__testmultiplegenomes.RAST.CDS.358 | -
rxn01673_c0: ATP dCDP phosphotransferase | ATP + dCDP <=> ADP + dCTP | cytosol_0 | 2.7.4.6 | Lelliottia_amnigena_S47_bc47__testmultiplegenomes.RAST.CDS.150 | -
rxn01705_c0: dCTP:cytidine 5'-phosphotransferase | dCTP + Cytidine <=> CMP + H+ + dCDP | cytosol_0 | 2.7.1.48 | Lelliottia_amnigena_S47_bc47__testmultiplegenomes.RAST.CDS.516 | -
rxn01219_c0: ATP dCMP phosphotransferase | ATP + H+ + dCMP <=> ADP + dCDP | cytosol_0 | 2.7.4.14, 2.7.4.25 | Lelliottia_amnigena_S47_bc47__testmultiplegenomes.RAST.CDS.2286 | -
rxn01674_c0: dCTP:uridine 5'-phosphotransferase | Uridine + dCTP <=> H+ + UMP + dCDP | cytosol_0 | 2.7.1.48 | Lelliottia_amnigena_S47_bc47__testmultiplegenomes.RAST.CDS.516 | -
rxn01129_c0: dATP:uridine 5'-phosphotransferase | dATP + Uridine <=> H+ + UMP + dADP | cytosol_0 | 2.7.1.48 | Lelliottia_amnigena_S47_bc47__testmultiplegenomes.RAST.CDS.516 | -
rxn00708_c0: Uridine 5'-monophosphate phosphohydrolase | H2O + UMP => Phosphate + Uridine | cytosol_0 | 3.1.3.5 | (Lelliottia_amnigena_S47_bc47__testmultiplegenomes.RAST.CDS.171 or Lelliottia_amnigena_S47_bc47__testmultiplegenomes.RAST.CDS.5010 or Lelliottia_amnigena_S47_bc47__testmultiplegenomes.RAST.CDS.4077) or (Lelliottia_amnigena_S47_bc47__testmultiplegenomes.RAST.CDS.2764 or Lelliottia_amnigena_S47_bc47__testmultiplegenomes.RAST.CDS.2318 or Lelliottia_amnigena_S47_bc47__testmultiplegenomes.RAST.CDS.2317 or Lelliottia_amnigena_S47_bc47__testmultiplegenomes.RAST.CDS.2319) or Lelliottia_amnigena_S47_bc47__testmultiplegenomes.RAST.CDS.5010 | -
rxn01516_c0: dTTP:uridine 5'-phosphotransferase | Uridine + TTP => H+ + UMP + dTDP | cytosol_0 | 2.7.1.48 | Lelliottia_amnigena_S47_bc47__testmultiplegenomes.RAST.CDS.516 | -
rxn01370_c0: dGTP:uridine 5'-phosphotransferase | dGTP + Uridine <=> H+ + UMP + dGDP | cytosol_0 | 2.7.1.48 | Lelliottia_amnigena_S47_bc47__testmultiplegenomes.RAST.CDS.516 | -
rxn00119_c0: ATP UMP phosphotransferase | ATP + H+ + UMP <=> ADP + UDP | cytosol_0 | 2.7.4.14, 2.7.4.22, 2.7.4.4 | Lelliottia_amnigena_S47_bc47__testmultiplegenomes.RAST.CDS.3018 or Lelliottia_amnigena_S47_bc47__testmultiplegenomes.RAST.CDS.3017 | -
rxn01679_c0: dUTP:uridine 5'-phosphotransferase | Uridine + dUTP <=> H+ + UMP + dUDP | cytosol_0 | 2.7.1.48 | Lelliottia_amnigena_S47_bc47__testmultiplegenomes.RAST.CDS.516 | -
rxn00715_c0: ITP:uridine 5'-phosphotransferase | ITP + Uridine <=> H+ + IDP + UMP | cytosol_0 | 2.7.1.48 | Lelliottia_amnigena_S47_bc47__testmultiplegenomes.RAST.CDS.516 | -
rxn00707_c0: ITP:cytidine 5'-phosphotransferase | ITP + Cytidine <=> CMP + H+ + IDP | cytosol_0 | 2.7.1.48 | Lelliottia_amnigena_S47_bc47__testmultiplegenomes.RAST.CDS.516 | -
rxn01706_c0: dUTP:cytidine 5'-phosphotransferase | dUTP + Cytidine <=> CMP + H+ + dUDP | cytosol_0 | 2.7.1.48 | Lelliottia_amnigena_S47_bc47__testmultiplegenomes.RAST.CDS.516 | -
rxn01678_c0: ATP dUDP phosphotransferase | ATP + dUDP <=> ADP + dUTP | cytosol_0 | 2.7.4.6 | Lelliottia_amnigena_S47_bc47__testmultiplegenomes.RAST.CDS.150 | -
rxn01519_c0: dUTP nucleotidohydrolase | H2O + dUTP => PPi + 2 H+ + dUMP | cytosol_0 | 3.6.1.19, 3.6.1.23 | Lelliottia_amnigena_S47_bc47__testmultiplegenomes.RAST.CDS.3760 | -
rxn01517_c0: ATP dUMP phosphotransferase | ATP + H+ + dUMP <=> ADP + dUDP | cytosol_0 | 2.7.4.4, 2.7.4.9 | Lelliottia_amnigena_S47_bc47__testmultiplegenomes.RAST.CDS.2067 | -
rxn01521_c0: 2 Deoxyuridine 5 monophosphate phosphohydrolase | H2O + dUMP => Phosphate + Deoxyuridine | cytosol_0 | 3.1.3.5 | Lelliottia_amnigena_S47_bc47__testmultiplegenomes.RAST.CDS.5010 or Lelliottia_amnigena_S47_bc47__testmultiplegenomes.RAST.CDS.5010 or (Lelliottia_amnigena_S47_bc47__testmultiplegenomes.RAST.CDS.2318 or Lelliottia_amnigena_S47_bc47__testmultiplegenomes.RAST.CDS.2764 or Lelliottia_amnigena_S47_bc47__testmultiplegenomes.RAST.CDS.2319 or Lelliottia_amnigena_S47_bc47__testmultiplegenomes.RAST.CDS.2317) or (Lelliottia_amnigena_S47_bc47__testmultiplegenomes.RAST.CDS.5010 or Lelliottia_amnigena_S47_bc47__testmultiplegenomes.RAST.CDS.171 or Lelliottia_amnigena_S47_bc47__testmultiplegenomes.RAST.CDS.4077) | -
rxn01518_c0: ATP:deoxyuridine 5'-phosphotransferase | ATP + Deoxyuridine => ADP + H+ + dUMP | cytosol_0 | 2.7.1.21 | Lelliottia_amnigena_S47_bc47__testmultiplegenomes.RAST.CDS.999 | -
rxn01520_c0: 5,10-Methylenetetrahydrofolate:dUMP C-methyltransferase | 5-10-Methylenetetrahydrofolate + dUMP => dTMP + Dihydrofolate | cytosol_0 | 2.1.1.45 | Lelliottia_amnigena_S47_bc47__testmultiplegenomes.RAST.CDS.4940 | -
rxn01145_c0: Thymidylate 5'-phosphohydrolase | H2O + dTMP => Phosphate + Thymidine | cytosol_0 | 3.1.3.35, 3.1.3.5 | (Lelliottia_amnigena_S47_bc47__testmultiplegenomes.RAST.CDS.4077 or Lelliottia_amnigena_S47_bc47__testmultiplegenomes.RAST.CDS.5010 or Lelliottia_amnigena_S47_bc47__testmultiplegenomes.RAST.CDS.171) or (Lelliottia_amnigena_S47_bc47__testmultiplegenomes.RAST.CDS.2317 or Lelliottia_amnigena_S47_bc47__testmultiplegenomes.RAST.CDS.2319 or Lelliottia_amnigena_S47_bc47__testmultiplegenomes.RAST.CDS.2764 or Lelliottia_amnigena_S47_bc47__testmultiplegenomes.RAST.CDS.2318) or Lelliottia_amnigena_S47_bc47__testmultiplegenomes.RAST.CDS.5010 | -
rxn01146_c0: thymidine phosphate deoxy alpha D ribosyltransferase | Phosphate + Thymidine <=> Thymine + deoxyribose-1-phosphate | cytosol_0 | 2.4.2.2, 2.4.2.4 | Lelliottia_amnigena_S47_bc47__testmultiplegenomes.RAST.CDS.3222 | -
rxn01799_c0: deoxyuridine:orthophosphate 2-deoxy-D-ribosyltransferase | Phosphate + Deoxyuridine <=> Uracil + deoxyribose-1-phosphate | cytosol_0 | 2.4.2.1, 2.4.2.23, 2.4.2.3 | Lelliottia_amnigena_S47_bc47__testmultiplegenomes.RAST.CDS.3219 | -
rxn00711_c0: UMP diphosphate phospho alpha D ribosyltransferase | Uracil + PRPP => PPi + H+ + UMP | cytosol_0 | 2.4.2.9 | Lelliottia_amnigena_S47_bc47__testmultiplegenomes.RAST.CDS.177 | -
rxn00797_c0: Uridine ribohydrolase | H2O + Uridine <=> Uracil + D-Ribose | cytosol_0 | 3.2.2.3, 3.2.2.8 | Lelliottia_amnigena_S47_bc47__testmultiplegenomes.RAST.CDS.2545 or Lelliottia_amnigena_S47_bc47__testmultiplegenomes.RAST.CDS.2546 | -
rxn01366_c0: Uridine phosphate alpha D ribosyltransferase | Phosphate + Uridine <=> Uracil + Ribose 1-phosphate | cytosol_0 | 2.4.2.2, 2.4.2.3 | Lelliottia_amnigena_S47_bc47__testmultiplegenomes.RAST.CDS.4128 | -
rxn16776_c0: uracil FMNH2 oxygen oxidoreductase uracil hydroxylating ring opening | O2 + Uracil + FMNH2 => FMN + (2Z)-3-(carbamoylamino)prop-2-eneperoxoic acid | cytosol_0 | 1.14.99.46 | Lelliottia_amnigena_S47_bc47__testmultiplegenomes.RAST.CDS.2163 | -
rxn16794_c0: (Z)-3-ureidoacrylate-peracid amidohydrolase | H2O + (2Z)-3-(carbamoylamino)prop-2-eneperoxoic acid <=> H+ + Carbamate + (2Z)-3-aminoprop-2-eneperoxoic acid | cytosol_0 | 3.5.1.-, 3.5.1.110 | Lelliottia_amnigena_S47_bc47__testmultiplegenomes.RAST.CDS.2164 | -
rxn16826_c0: Ureidoacrylate amidohydrolase | H2O + (2Z)-3-(carbamoylamino)prop-2-enoate <=> H+ + Carbamate + (2Z)-3-aminoprop-2-enoate | cytosol_0 | 3.5.1.110 | Lelliottia_amnigena_S47_bc47__testmultiplegenomes.RAST.CDS.2164 | -
rxn16829_c0: R09983 | H2O + H+ + (2Z)-3-aminoprop-2-enoate => NH3 + 3-Oxopropanoate | cytosol_0 | 3.5.1.- | Lelliottia_amnigena_S47_bc47__testmultiplegenomes.RAST.CDS.2167 or Lelliottia_amnigena_S47_bc47__testmultiplegenomes.RAST.CDS.2166 | -
rxn16149_c0: 3 hydroxypropionate NADP plus oxidoreductase | NADP + Hydracrylic acid <=> NADPH + H+ + 3-Oxopropanoate | cytosol_0 | 1.1.1.-, 1.1.1.298 | Lelliottia_amnigena_S47_bc47__testmultiplegenomes.RAST.CDS.2168 or Lelliottia_amnigena_S47_bc47__testmultiplegenomes.RAST.CDS.1573 | -
rxn01541_c0: Cytidine ribohydrolase | H2O + Cytidine <=> D-Ribose + Cytosine | cytosol_0 | 3.2.2.3, 3.2.2.8 | Lelliottia_amnigena_S47_bc47__testmultiplegenomes.RAST.CDS.2545 or Lelliottia_amnigena_S47_bc47__testmultiplegenomes.RAST.CDS.2546 | -
rxn00717_c0: Cytosine aminohydrolase | H2O + H+ + Cytosine => NH3 + Uracil | cytosol_0 | 3.5.4.1 | Lelliottia_amnigena_S47_bc47__testmultiplegenomes.RAST.CDS.4336 | -
rxn00362_c0: Cytidine 5 monophosphate phosphoribohydrolase | H2O + CMP <=> ribose-5-phosphate + Cytosine | cytosol_0 | 3.2.2.10 | Lelliottia_amnigena_S47_bc47__testmultiplegenomes.RAST.CDS.4969 | -
rxn01143_c0: ATP:thymidine 5'-phosphotransferase | ATP + Thymidine => ADP + H+ + dTMP | cytosol_0 | 2.7.1.21 | Lelliottia_amnigena_S47_bc47__testmultiplegenomes.RAST.CDS.999 | -
rxn01513_c0: ATP:dTMP phosphotransferase | ATP + H+ + dTMP <=> ADP + dTDP | cytosol_0 | 2.7.4.12, 2.7.4.13, 2.7.4.9 | Lelliottia_amnigena_S47_bc47__testmultiplegenomes.RAST.CDS.2067 | -
rxn01512_c0: ATP dTDP phosphotransferase | ATP + dTDP <=> ADP + TTP | cytosol_0 | 2.7.4.6 | Lelliottia_amnigena_S47_bc47__testmultiplegenomes.RAST.CDS.150 | -
rxn01515_c0: dTTP:cytidine 5'-phosphotransferase | TTP + Cytidine => CMP + H+ + dTDP | cytosol_0 | 2.7.1.48 | Lelliottia_amnigena_S47_bc47__testmultiplegenomes.RAST.CDS.516 | -
rxn01510_c0: dGTP:cytidine 5'-phosphotransferase | dGTP + Cytidine <=> CMP + H+ + dGDP | cytosol_0 | 2.7.1.48 | Lelliottia_amnigena_S47_bc47__testmultiplegenomes.RAST.CDS.516 | -
rxn00712_c0: UTP:uridine 5'-phosphotransferase | UTP + Uridine => UDP + H+ + UMP | cytosol_0 | 2.7.1.48 | Lelliottia_amnigena_S47_bc47__testmultiplegenomes.RAST.CDS.516 | -
rxn00713_c0: GTP:uridine 5'-phosphotransferase | GTP + Uridine => GDP + H+ + UMP | cytosol_0 | 2.7.1.48 | Lelliottia_amnigena_S47_bc47__testmultiplegenomes.RAST.CDS.516 | -
rxn00709_c0: ATP:uridine 5'-phosphotransferase | ATP + Uridine => ADP + H+ + UMP | cytosol_0 | 2.7.1.48 | Lelliottia_amnigena_S47_bc47__testmultiplegenomes.RAST.CDS.516 | -
rxn01128_c0: dATP:cytidine 5'-phosphotransferase | dATP + Cytidine <=> CMP + H+ + dADP | cytosol_0 | 2.7.1.48 | Lelliottia_amnigena_S47_bc47__testmultiplegenomes.RAST.CDS.516 | -
rxn01672_c0: dCTP aminohydrolase | H2O + H+ + dCTP => NH3 + dUTP | cytosol_0 | 3.5.4.13 | Lelliottia_amnigena_S47_bc47__testmultiplegenomes.RAST.CDS.517 | -
rxn05289_c0: NADPH oxidized thioredoxin oxidoreductase | NADPH + H+ + trdox <=> NADP + trdrd | cytosol_0 | 1.6.4.5, 1.8.1.9 | Lelliottia_amnigena_S47_bc47__testmultiplegenomes.RAST.CDS.2308 | -
rxn05235_c0: 2 Deoxyuridine 5 triphosphate oxydized thioredoxin 2 oxidoreductase | CTP + trdrd => H2O + dCTP + trdox | cytosol_0 | 1.17.4.2 | Lelliottia_amnigena_S47_bc47__testmultiplegenomes.RAST.CDS.3363 | -
rxn05236_c0: 2 Deoxyuridine 5 triphosphate oxydized thioredoxin 2 oxidoreductase | UTP + trdrd => H2O + dUTP + trdox | cytosol_0 | 1.17.4.2 | Lelliottia_amnigena_S47_bc47__testmultiplegenomes.RAST.CDS.3363 | -
rxn06075_c0: 2 Deoxyuridine 5 diphosphate oxidized thioredoxin 2 oxidoreductase | UDP + trdrd => H2O + dUDP + trdox | cytosol_0 | 1.17.4.1 | (Lelliottia_amnigena_S47_bc47__testmultiplegenomes.RAST.CDS.5077 and Lelliottia_amnigena_S47_bc47__testmultiplegenomes.RAST.CDS.5076 and Lelliottia_amnigena_S47_bc47__testmultiplegenomes.RAST.CDS.5078) or Lelliottia_amnigena_S47_bc47__testmultiplegenomes.RAST.CDS.357 or Lelliottia_amnigena_S47_bc47__testmultiplegenomes.RAST.CDS.358 | -
rxn00409_c0: ATP CDP phosphotransferase | ATP + CDP <=> ADP + CTP | cytosol_0 | 2.7.4.6 | Lelliottia_amnigena_S47_bc47__testmultiplegenomes.RAST.CDS.150 | -
rxn00407_c0: CTP aminohydrolase | H2O + CTP + H+ => NH3 + UTP | cytosol_0 | 3.5.4.13 | Lelliottia_amnigena_S47_bc47__testmultiplegenomes.RAST.CDS.517 | -
rxn00463_c0: Uridine triphosphate pyrophosphohydrolase | H2O + UTP => PPi + 2 H+ + UMP | cytosol_0 | 3.6.1.19, 3.6.1.8 | Lelliottia_amnigena_S47_bc47__testmultiplegenomes.RAST.CDS.4985 | -
rxn00412_c0: UTP L glutamine amido ligase ADP forming | H2O + ATP + L-Glutamine + UTP => ADP + Phosphate + L-Glutamate + CTP + 2 H+ | cytosol_0 | 6.3.4.2 | Lelliottia_amnigena_S47_bc47__testmultiplegenomes.RAST.CDS.4986 | -
rxn00367_c0: CTP diphosphohydrolase diphosphate forming | H2O + CTP => PPi + CMP + 2 H+ | cytosol_0 | 3.6.1.-, 3.6.1.65, 3.6.1.8 | Lelliottia_amnigena_S47_bc47__testmultiplegenomes.RAST.CDS.4985 | -
rxn00410_c0: UTP:ammonia ligase(ADP-forming) | ATP + NH3 + UTP => ADP + Phosphate + CTP + 2 H+ | cytosol_0 | 6.3.4.2 | Lelliottia_amnigena_S47_bc47__testmultiplegenomes.RAST.CDS.4986 | -
rxn00368_c0: UTP:cytidine 5'-phosphotransferase | UTP + Cytidine => UDP + CMP + H+ | cytosol_0 | 2.7.1.48 | Lelliottia_amnigena_S47_bc47__testmultiplegenomes.RAST.CDS.516 | -
rxn00117_c0: ATP UDP phosphotransferase | ATP + UDP <=> ADP + UTP | cytosol_0 | 2.7.4.6 | Lelliottia_amnigena_S47_bc47__testmultiplegenomes.RAST.CDS.150 | -
rxn00107_c0: ATP 2 deoxy 5 hydroxymethylcytidine 5 diphosphate phosphotransferase | ATP + 2'-Deoxy-5-hydroxymethylcytidine-5'-diphosphate => ADP + 2'-Deoxy-5-hydroxymethylcytidine-5'-triphosphate | cytosol_0 | 2.7.4.6 | Lelliottia_amnigena_S47_bc47__testmultiplegenomes.RAST.CDS.150 | -
rxn01218_c0: 2'-Deoxycytidine 5'-monophosphate phosphohydrolase | H2O + dCMP => Phosphate + Deoxycytidine | cytosol_0 | 3.1.3.-, 3.1.3.5 | Lelliottia_amnigena_S47_bc47__testmultiplegenomes.RAST.CDS.5010 or (Lelliottia_amnigena_S47_bc47__testmultiplegenomes.RAST.CDS.2317 or Lelliottia_amnigena_S47_bc47__testmultiplegenomes.RAST.CDS.2319 or Lelliottia_amnigena_S47_bc47__testmultiplegenomes.RAST.CDS.2318 or Lelliottia_amnigena_S47_bc47__testmultiplegenomes.RAST.CDS.2764) or (Lelliottia_amnigena_S47_bc47__testmultiplegenomes.RAST.CDS.5010 or Lelliottia_amnigena_S47_bc47__testmultiplegenomes.RAST.CDS.171 or Lelliottia_amnigena_S47_bc47__testmultiplegenomes.RAST.CDS.4077) | -
rxn01800_c0: Deoxycytidine aminohydrolase | H2O + H+ + Deoxycytidine => NH3 + Deoxyuridine | cytosol_0 | 3.5.4.14, 3.5.4.5 | Lelliottia_amnigena_S47_bc47__testmultiplegenomes.RAST.CDS.425 | -
rxn00212_c0: UDP glucose glucophosphohydrolase | H2O + UDP-glucose => 2 H+ + Glucose-1-phosphate + UMP | cytosol_0 | 3.6.1.45, 3.6.1.8, 3.6.1.9 | Lelliottia_amnigena_S47_bc47__testmultiplegenomes.RAST.CDS.2764 | -
rxn01362_c0: Orotidine 5 phosphate diphosphate phospho alpha D ribosyl transferase | PRPP + Orotate => PPi + H+ + Orotidylic acid | cytosol_0 | 2.4.2.10 | Lelliottia_amnigena_S47_bc47__testmultiplegenomes.RAST.CDS.3762 | -
rxn00710_c0: orotidine 5 phosphate carboxy lyase UMP forming | H+ + Orotidylic acid => CO2 + UMP | cytosol_0 | 4.1.1.23 | Lelliottia_amnigena_S47_bc47__testmultiplegenomes.RAST.CDS.1124 | -
rxn01465_c0: (S)-Dihydroorotate amidohydrolase | H2O + S-Dihydroorotate <=> H+ + N-Carbamoyl-L-aspartate | cytosol_0 | 3.5.2.3 | Lelliottia_amnigena_S47_bc47__testmultiplegenomes.RAST.CDS.2113 | -
rxn02762_c0: 2',3'-Cyclic CMP 3'-nucleotidohydrolase | H2O + 2',3'-Cyclic CMP => H+ + 3'-CMP | cytosol_0 | 3.1.4.16 | Lelliottia_amnigena_S47_bc47__testmultiplegenomes.RAST.CDS.3409 | -
rxn00363_c0: Cytidine-5'-monophosphate phosphohydrolase | H2O + CMP => Phosphate + Cytidine | cytosol_0 | 3.1.3.5, 3.1.3.91 | (Lelliottia_amnigena_S47_bc47__testmultiplegenomes.RAST.CDS.171 or Lelliottia_amnigena_S47_bc47__testmultiplegenomes.RAST.CDS.5010 or Lelliottia_amnigena_S47_bc47__testmultiplegenomes.RAST.CDS.4077) or (Lelliottia_amnigena_S47_bc47__testmultiplegenomes.RAST.CDS.2317 or Lelliottia_amnigena_S47_bc47__testmultiplegenomes.RAST.CDS.2319 or Lelliottia_amnigena_S47_bc47__testmultiplegenomes.RAST.CDS.2764 or Lelliottia_amnigena_S47_bc47__testmultiplegenomes.RAST.CDS.2318) or Lelliottia_amnigena_S47_bc47__testmultiplegenomes.RAST.CDS.5010 | -
rxn00369_c0: GTP:cytidine 5'-phosphotransferase | GTP + Cytidine => GDP + CMP + H+ | cytosol_0 | 2.7.1.-, 2.7.1.48 | Lelliottia_amnigena_S47_bc47__testmultiplegenomes.RAST.CDS.516 | -
rxn00365_c0: ATP:cytidine 5'-phosphotransferase | ATP + Cytidine => ADP + CMP + H+ | cytosol_0 | 2.7.1.-, 2.7.1.213, 2.7.1.48 | Lelliottia_amnigena_S47_bc47__testmultiplegenomes.RAST.CDS.516 | -
rxn01368_c0: Cytidine aminohydrolase | H2O + H+ + Cytidine => NH3 + Uridine | cytosol_0 | 3.5.4.5 | Lelliottia_amnigena_S47_bc47__testmultiplegenomes.RAST.CDS.425 | -
rxn02522_c0: 2',3'-Cyclic UMP 3'-nucleotidohydrolase | H2O + 2',3'-Cyclic UMP => H+ + 3'-UMP | cytosol_0 | 3.1.4.16 | Lelliottia_amnigena_S47_bc47__testmultiplegenomes.RAST.CDS.3409 | -
rxn01025_c0: 5-Methylcytosine aminohydrolase | H2O + H+ + 5-Methylcytosine => NH3 + Thymine | cytosol_0 | 3.5.4.1 | Lelliottia_amnigena_S47_bc47__testmultiplegenomes.RAST.CDS.4336 | -
rxn00116_c0: UDP phosphohydrolase | H2O + UDP => Phosphate + 2 H+ + UMP | cytosol_0 | 3.6.1.5, 3.6.1.6 | Lelliottia_amnigena_S47_bc47__testmultiplegenomes.RAST.CDS.3733 | -
rxn00414_c0: hydrogen carbonate L glutamine amido ligase ADP forming carbamate phosphorylating | H2O + 2 ATP + L-Glutamine + H2CO3 => 2 ADP + Phosphate + L-Glutamate + 2 H+ + Carbamoylphosphate | cytosol_0 | 6.3.5.5 | Lelliottia_amnigena_S47_bc47__testmultiplegenomes.RAST.CDS.3163 and Lelliottia_amnigena_S47_bc47__testmultiplegenomes.RAST.CDS.3162 | -
rxn01018_c0: Carbamoyl-phosphate:L-aspartate carbamoyltransferase | L-Aspartate + Carbamoylphosphate => Phosphate + H+ + N-Carbamoyl-L-aspartate | cytosol_0 | 2.1.3.2 | Lelliottia_amnigena_S47_bc47__testmultiplegenomes.RAST.CDS.3348 or Lelliottia_amnigena_S47_bc47__testmultiplegenomes.RAST.CDS.3349 | -

Genes: Lelliottia_amnigena_S47_bc47__testmultiplegenomes.RAST.CDS.2286, Lelliottia_amnigena_S47_bc47__testmultiplegenomes.RAST.CDS.150, Lelliottia_amnigena_S47_bc47__testmultiplegenomes.RAST.CDS.516, Lelliottia_amnigena_S47_bc47__testmultiplegenomes.RAST.CDS.5010, Lelliottia_amnigena_S47_bc47__testmultiplegenomes.RAST.CDS.2317, Lelliottia_amnigena_S47_bc47__testmultiplegenomes.RAST.CDS.2319, Lelliottia_amnigena_S47_bc47__testmultiplegenomes.RAST.CDS.2318, Lelliottia_amnigena_S47_bc47__testmultiplegenomes.RAST.CDS.2764, Lelliottia_amnigena_S47_bc47__testmultiplegenomes.RAST.CDS.171, Lelliottia_amnigena_S47_bc47__testmultiplegenomes.RAST.CDS.4077, Lelliottia_amnigena_S47_bc47__testmultiplegenomes.RAST.CDS.3363, Lelliottia_amnigena_S47_bc47__testmultiplegenomes.RAST.CDS.1124, Lelliottia_amnigena_S47_bc47__testmultiplegenomes.RAST.CDS.4336, Lelliottia_amnigena_S47_bc47__testmultiplegenomes.RAST.CDS.3762, Lelliottia_amnigena_S47_bc47__testmultiplegenomes.RAST.CDS.2113, Lelliottia_amnigena_S47_bc47__testmultiplegenomes.RAST.CDS.3409, Lelliottia_amnigena_S47_bc47__testmultiplegenomes.RAST.CDS.4985, Lelliottia_amnigena_S47_bc47__testmultiplegenomes.RAST.CDS.3222, Lelliottia_amnigena_S47_bc47__testmultiplegenomes.RAST.CDS.999, Lelliottia_amnigena_S47_bc47__testmultiplegenomes.RAST.CDS.3733, Lelliottia_amnigena_S47_bc47__testmultiplegenomes.RAST.CDS.177, Lelliottia_amnigena_S47_bc47__testmultiplegenomes.RAST.CDS.2545, Lelliottia_amnigena_S47_bc47__testmultiplegenomes.RAST.CDS.2546, Lelliottia_amnigena_S47_bc47__testmultiplegenomes.RAST.CDS.4986, Lelliottia_amnigena_S47_bc47__testmultiplegenomes.RAST.CDS.3348, Lelliottia_amnigena_S47_bc47__testmultiplegenomes.RAST.CDS.3349, Lelliottia_amnigena_S47_bc47__testmultiplegenomes.RAST.CDS.517, Lelliottia_amnigena_S47_bc47__testmultiplegenomes.RAST.CDS.3163, Lelliottia_amnigena_S47_bc47__testmultiplegenomes.RAST.CDS.3162, Lelliottia_amnigena_S47_bc47__testmultiplegenomes.RAST.CDS.4128, Lelliottia_amnigena_S47_bc47__testmultiplegenomes.RAST.CDS.2067, Lelliottia_amnigena_S47_bc47__testmultiplegenomes.RAST.CDS.425, Lelliottia_amnigena_S47_bc47__testmultiplegenomes.RAST.CDS.4969, Lelliottia_amnigena_S47_bc47__testmultiplegenomes.RAST.CDS.5077, Lelliottia_amnigena_S47_bc47__testmultiplegenomes.RAST.CDS.5076, Lelliottia_amnigena_S47_bc47__testmultiplegenomes.RAST.CDS.5078, Lelliottia_amnigena_S47_bc47__testmultiplegenomes.RAST.CDS.357, Lelliottia_amnigena_S47_bc47__testmultiplegenomes.RAST.CDS.358, Lelliottia_amnigena_S47_bc47__testmultiplegenomes.RAST.CDS.3018, Lelliottia_amnigena_S47_bc47__testmultiplegenomes.RAST.CDS.3017, Lelliottia_amnigena_S47_bc47__testmultiplegenomes.RAST.CDS.3219, Lelliottia_amnigena_S47_bc47__testmultiplegenomes.RAST.CDS.3760, Lelliottia_amnigena_S47_bc47__testmultiplegenomes.RAST.CDS.2308, Lelliottia_amnigena_S47_bc47__testmultiplegenomes.RAST.CDS.4940, Lelliottia_amnigena_S47_bc47__testmultiplegenomes.RAST.CDS.2168, Lelliottia_amnigena_S47_bc47__testmultiplegenomes.RAST.CDS.1573, Lelliottia_amnigena_S47_bc47__testmultiplegenomes.RAST.CDS.2164, Lelliottia_amnigena_S47_bc47__testmultiplegenomes.RAST.CDS.2163, Lelliottia_amnigena_S47_bc47__testmultiplegenomes.RAST.CDS.2167, Lelliottia_amnigena_S47_bc47__testmultiplegenomes.RAST.CDS.2166